Gut microbiome atlas model msp_0863: Valine, leucine and isoleucine biosynthesis
Organism: unclassified Lachnospiraceae (metagenomic species pangenome msp_0863)
12 reactions.
The model file names no subsystems; reactions are grouped by the subsystem or pathway that their identifiers have in BiGG, VMH, KEGG or MetaCyc, so a group may be only a fragment of its pathway.

1. rxn00735, EC 1.1.1.85
   NADH + CO2 + 2-Oxobutyrate <-> NAD + D-erythro-3-Methylmalate  (cytosol)

2. rxn02751
   H2O + Citraconate <-> D-erythro-3-Methylmalate  (cytosol)

3. 3-Carboxy-3-hydroxy-4-methylpentanoate 3-methyl-2-oxobutanoate-lyase, EC 2.3.3.13, 4.1.3.12
   H2O + Acetyl-CoA + 3-Methyl-2-oxobutanoate -> CoA + H+ + 2-Isopropylmalate  (cytosol)

4. 2-Isopropylmalate hydro-lyase, EC 4.2.1.33
   2-Isopropylmalate <-> H2O + 2-Isopropylmaleate  (cytosol)

5. 3-Isopropylmalate hydro-lyase, EC 4.2.1.33
   3-Isopropylmalate <-> H2O + 2-Isopropylmaleate  (cytosol)

6. (R)-2-Methylmalate hydro-lyase, EC 4.2.1.35
   D-Citramalate <-> H2O + Citraconate  (cytosol)

7. 3-Isopropylmalate:NAD+ oxidoreductase, EC 1.1.1.85
   NAD + 3-Isopropylmalate <-> NADH + H+ + 2-isopropyl-3-oxosuccinate  (cytosol)

8. (R)-2,3-Dihydroxy-3-methylbutanoate:NADP+ oxidoreductase, EC 1.1.1.86
   NADPH + H+ + 2-Oxo-3-hydroxyisovalerate -> NADP + 2,3-Dihydroxy-isovalerate  (cytosol)

9. 2-aceto-2-hydroxybutanoate synthase, EC 4.1.3.18
   Pyruvate + H+ + 2-Oxobutyrate -> CO2 + 2-Aceto-2-hydroxybutanoate  (cytosol)

10. (S)-2-Aceto-2-hydroxybutanoate:NADP+ oxidoreductase (isomerizing), EC 1.1.1.86, 5.4.99.3
   2-Aceto-2-hydroxybutanoate <-> (R)-3-Hydroxy-3-methyl-2-oxopentanoate  (cytosol)

11. (R)-2,3-Dihydroxy-3-methylpentanoate:NADP+ oxidoreductase, EC 1.1.1.86
   NADPH + H+ + (R)-3-Hydroxy-3-methyl-2-oxopentanoate -> NADP + 2,3-Dihydroxy-3-methylvalerate  (cytosol)

12. (R)-2,3-Dihydroxy-3-methylpentanoate hydro-lyase, EC 4.2.1.9
   2,3-Dihydroxy-3-methylvalerate -> H2O + 3MOP  (cytosol)